L-kynurenine degradation in Kwoniella mangroviensis CBS 10435

Class: Amino-acid degradation. Proteins placed by automatic annotation (unreviewed entries).

Sub-pathway: L-alanine and anthranilate from L-kynurenine
Step 1 of 1: kynureninase (EC 3.7.1.3). Genes: BNA5 (L486_07145, A0A1B9IJW8)
  L-kynurenine + H2O = anthranilate + L-alanine + H(+) [RHEA:16813]
  3-hydroxy-L-kynurenine + H2O = 3-hydroxyanthranilate + L-alanine + H(+) [RHEA:25143]
